Mismatch repair - Polynucleobacter ibericus
KEGG pathway piu03430
Organism: Polynucleobacter ibericus (Prokaryotes > Bacteria > Betaproteobacteria > Polynucleobacter)
The steps and any description are KEGG's general ones. This genome's genes are matched to them by orthology.
Class: Genetic Information Processing > Replication and repair

Genes:
* AOC20_07930: UvrD-helicase domain-containing protein [K03657; EC 5.6.2.4]
* xseA (AOC20_01525): exodeoxyribonuclease VII large subunit [K03601; EC 3.1.11.6]
* xseB (AOC20_07885): exodeoxyribonuclease VII small subunit [K03602; EC 3.1.11.6]
* AOC20_03265: DUF3820 family protein [K10857; EC 3.1.11.-]
* recJ (AOC20_02520): single-stranded-DNA-specific exonuclease RecJ [K07462; EC 3.1.-.-]
* ssb (AOC20_08805): single-stranded DNA-binding protein [K03111]
* dnaE (AOC20_06805): DNA polymerase III subunit alpha [K02337; EC 2.7.7.7]
* AOC20_00010: DNA polymerase III subunit beta [K02338; EC 2.7.7.7]
* dnaX (AOC20_03275): DNA polymerase III subunit gamma/tau [K02343; EC 2.7.7.7]
* AOC20_01245: DNA polymerase III subunit delta [K02340; EC 2.7.7.7]
* AOC20_04780: DNA polymerase III subunit delta' [K02341; EC 2.7.7.7]
* dnaQ (AOC20_05015): DNA polymerase III subunit epsilon [K02342; EC 2.7.7.7]
* AOC20_07750: ethanolamine utilization protein [K02342; EC 2.7.7.7]
* AOC20_06715: DNA polymerase III subunit chi [K02339; EC 2.7.7.7]
* ligA (AOC20_02600): NAD-dependent DNA ligase LigA [K01972; EC 6.5.1.2]
